Vitamins and Cofactor Biosynthesis in Nitratiruptor tergarcus DSM 16512
Subsystem of EMBL GEMs Nitratiruptor tergarcus DSM 16512, a genome-scale metabolic model of Nitratiruptor tergarcus DSM 16512. It holds 7 reactions and 6 genes.
The model file names no subsystems; reactions are grouped by the subsystem or pathway that their identifiers have in BiGG, VMH, KEGG or MetaCyc, so a group may be only a fragment of its pathway.

1. Acyl Carrier Protein Synthase, EC 3.6.1.-
   CoA + H2O → 2 H+ + Pantetheine 4'-phosphate + Adenosine 3',5'-bisphosphate  (cytosol)
   Genes: WP_084276120.1

2. Futalosine synthase
   Chorismate + H+ + IMP + Phosphoenolpyruvate → CO2 + 2 Phosphate + Pyruvate + Futalosine  (cytosol)
   Genes: WP_084276547.1

3. Futalosine hydrolase, EC 3.2.2.26
   H2O + Futalosine → Hypoxanthine + De-hypoxanthine futalosine  (cytosol)

4. Dehypoxanthinylfutalosine cyclase
   2 S-Adenosyl-L-methionine + 2 Flavodoxin reduced + De-hypoxanthine futalosine → 2 5'-Deoxyadenosine + 2 Flavodoxin semi oxidized + 2 L-Methionine + Cyclic de-hypoxanthine futalosine  (cytosol)
   Genes: WP_084275554.1 or WP_084276486.1

5. 1,4-dihydroxy-6-naphthoate synthase
   Cyclic de-hypoxanthine futalosine → 1,4-Dihydroxy-2-naphthoate + D-Glyceraldehyde  (cytosol)
   Genes: WP_084274791.1

6. Hydroxymethylpyrimidine kinase (UTP)
   4-Amino-5-hydroxymethyl-2-methylpyrimidine + UTP → 4-Amino-2-methyl-5-phosphomethylpyrimidine + H+ + UDP  (cytosol)

7. Phosphopantothenate-cysteine ligase, EC 6.3.2.5
   D-4'-Phosphopantothenate + CTP + L-Cysteine → N-((R)-4-Phosphopantothenoyl)-L-cysteine + CDP + H+ + Phosphate  (cytosol)
   Genes: WP_084276587.1

Genes: WP_084276120.1, WP_084274791.1, WP_084275554.1, WP_084276486.1, WP_084276547.1, WP_084276587.1